# Vesicle trafficking > post-Golgi trafficking > vesicle tethering > RAB-GTPase activities

Organism: Cucumis sativus L.
Source: MapMan bin assignment (PLAZA 5.0)

Vesicle trafficking > post-Golgi trafficking > vesicle tethering > RAB-GTPase activities > A-class RAB GTPase (16):
- CsaV3_6G051030
- CsaV3_7G010050
- CsaV3_4G010530
- CsaV3_1G033100
- CsaV3_4G033340
- CsaV3_4G008100
- CsaV3_7G026630
- CsaV3_7G005760
- CsaV3_2G034570
- CsaV3_6G045290
- CsaV3_3G032290
- CsaV3_4G003850
- CsaV3_UNG049340
- CsaV3_6G001460
- CsaV3_1G004280
- CsaV3_3G006490

Vesicle trafficking > post-Golgi trafficking > vesicle tethering > RAB-GTPase activities > B-class RAB GTPase (3):
CsaV3_1G015390, CsaV3_3G027620, CsaV3_6G048070

Vesicle trafficking > post-Golgi trafficking > vesicle tethering > RAB-GTPase activities > C-class RAB GTPase (5):
- CsaV3_2G021030
- CsaV3_6G034540
- CsaV3_2G019400
- CsaV3_3G036220
- CsaV3_6G002680

Vesicle trafficking > post-Golgi trafficking > vesicle tethering > RAB-GTPase activities > D-class RAB GTPase (4):
CsaV3_3G006540, CsaV3_4G004290, CsaV3_3G002400, CsaV3_3G049890

Vesicle trafficking > post-Golgi trafficking > vesicle tethering > RAB-GTPase activities > E-class RAB GTPase (4):
- CsaV3_6G022210
- CsaV3_3G035110
- CsaV3_5G008120
- CsaV3_4G024720

Vesicle trafficking > post-Golgi trafficking > vesicle tethering > RAB-GTPase activities > F-class RAB GTPase (2):
CsaV3_1G046470, CsaV3_6G036650

Vesicle trafficking > post-Golgi trafficking > vesicle tethering > RAB-GTPase activities > G-class RAB GTPase (4):
- CsaV3_2G017730
- CsaV3_7G021710
- CsaV3_7G023490
- CsaV3_7G033340

Vesicle trafficking > post-Golgi trafficking > vesicle tethering > RAB-GTPase activities > H-class RAB GTPase (2):
CsaV3_3G049570, CsaV3_6G045420

Identifier: 22.3.4.1
Parent bin: Vesicle trafficking > post-Golgi trafficking > vesicle tethering
Child terms with annotated genes: Vesicle trafficking > post-Golgi trafficking > vesicle tethering > RAB-GTPase activities > A-class RAB GTPase (16); Vesicle trafficking > post-Golgi trafficking > vesicle tethering > RAB-GTPase activities > B-class RAB GTPase (3); Vesicle trafficking > post-Golgi trafficking > vesicle tethering > RAB-GTPase activities > C-class RAB GTPase (5); Vesicle trafficking > post-Golgi trafficking > vesicle tethering > RAB-GTPase activities > D-class RAB GTPase (4); Vesicle trafficking > post-Golgi trafficking > vesicle tethering > RAB-GTPase activities > E-class RAB GTPase (4); Vesicle trafficking > post-Golgi trafficking > vesicle tethering > RAB-GTPase activities > F-class RAB GTPase (2); Vesicle trafficking > post-Golgi trafficking > vesicle tethering > RAB-GTPase activities > G-class RAB GTPase (4); Vesicle trafficking > post-Golgi trafficking > vesicle tethering > RAB-GTPase activities > H-class RAB GTPase (2)
